A KEGG organism pathway
Organism: Acinetobacter johnsonii (Prokaryotes > Bacteria > other Gammaproteobacteria > Acinetobacter)
Genes are placed on KEGG's reference pathway by orthology. The organism may not use every step.

Reaction sequence 1:
1) L-Arginine => N2-Succinyl-L-arginine. Succinyl-CoA + L-Arginine <=> CoA + N2-Succinyl-L-arginine (R00832, EC 2.3.1.109). Catalysed by arginine N-succinyltransferase: RZ95_12825.
2) N2-Succinyl-L-arginine => N2-Succinyl-L-ornithine. N2-Succinyl-L-arginine + 2 H2O <=> N2-Succinyl-L-ornithine + CO2 + 2 Ammonia (R04189, EC 3.5.3.23). Catalysed by succinylarginine dihydrolase: RZ95_12815.
3) N2-Succinyl-L-ornithine => N-Succinyl-L-glutamate 5-semialdehyde. N2-Succinyl-L-ornithine + 2-Oxoglutarate <=> N-Succinyl-L-glutamate 5-semialdehyde + L-Glutamate (R04217, EC 2.6.1.81). Catalysed by succinylornithine aminotransferase: argD (RZ95_12830).
4) N-Succinyl-L-glutamate 5-semialdehyde => N-Succinyl-L-glutamate. N-Succinyl-L-glutamate 5-semialdehyde + NAD+ + H2O <=> N-Succinyl-L-glutamate + NADH + H+ (R05049, EC 1.2.1.71). Catalysed by succinylglutamic semialdehyde dehydrogenase: astD (RZ95_12820).
5) N-Succinyl-L-glutamate => L-Glutamate. N-Succinyl-L-glutamate + H2O <=> L-Glutamate + Succinate (R00411, EC 3.5.1.96). Catalysed by succinylglutamate desuccinylase: RZ95_12810.

Reaction sequence 2:
1) L-Glutamate => L-Glutamyl 5-phosphate. ATP + L-Glutamate <=> ADP + L-Glutamyl 5-phosphate (R00239, EC 2.7.2.11). Catalysed by glutamate 5-kinase: RZ95_10575.
2) L-Glutamyl 5-phosphate => L-Glutamate 5-semialdehyde. L-Glutamate 5-semialdehyde + Orthophosphate + NADP+ <=> L-Glutamyl 5-phosphate + NADPH + H+ (R03313, EC 1.2.1.41). Catalysed by glutamate-5-semialdehyde dehydrogenase: RZ95_14410.
3) L-Glutamate 5-semialdehyde <=> (S)-1-Pyrroline-5-carboxylate. L-Glutamate 5-semialdehyde <=> (S)-1-Pyrroline-5-carboxylate + H2O (R03314). Non-enzymatic.
4) (S)-1-Pyrroline-5-carboxylate <=> L-Proline. L-Proline + NADP+ <=> (S)-1-Pyrroline-5-carboxylate + NADPH + H+ (R01251, EC 1.5.1.2). Catalysed by pyrroline-5-carboxylate reductase: RZ95_13840.

Reaction sequence 3:
1) L-Proline => (S)-1-Pyrroline-5-carboxylate. L-Proline + Quinone <=> (S)-1-Pyrroline-5-carboxylate + Hydroquinone (R01253, EC 1.5.5.2). Catalysed by RHH-type transcriptional regulator, proline utilization regulon repressor / proline dehydrogenase / delta 1-pyrroline-5-carboxylate dehydrogenase: putA (RZ95_07950).
2) (S)-1-Pyrroline-5-carboxylate <=> L-Glutamate 5-semialdehyde. L-Glutamate 5-semialdehyde <=> (S)-1-Pyrroline-5-carboxylate + H2O (R03314). Non-enzymatic.
3) L-Glutamate 5-semialdehyde => L-Glutamate. L-Glutamate 5-semialdehyde + NADP+ + H2O <=> L-Glutamate + NADPH + H+ (R13148, EC 1.2.1.88). Catalysed by RHH-type transcriptional regulator, proline utilization regulon repressor / proline dehydrogenase / delta 1-pyrroline-5-carboxylate dehydrogenase: putA.

Reaction sequence 4 (genes listed for only part of it):
1) Putrescine => gamma-L-Glutamylputrescine. ATP + L-Glutamate + Putrescine <=> ADP + Orthophosphate + gamma-L-Glutamylputrescine (R07414, EC 6.3.1.11). Catalysed by gamma-glutamylputrescine synthase: RZ95_14110.
2) gamma-L-Glutamylputrescine => gamma-Glutamyl-gamma-aminobutyraldehyde. gamma-L-Glutamylputrescine + H2O + Oxygen <=> gamma-Glutamyl-gamma-aminobutyraldehyde + Ammonia + Hydrogen peroxide (R07415, EC 1.4.3.-). Catalysed by gamma-glutamylputrescine oxidase: RZ95_01275.
3) gamma-Glutamyl-gamma-aminobutyraldehyde => 4-(L-gamma-Glutamylamino)butanoate. Reaction R07417 or R07418. No gene is listed for this step.
4) 4-(L-gamma-Glutamylamino)butanoate => 4-Aminobutanoate. Reaction R07419. No gene is listed for this step.

Further reactions:
* N4-Acetylaminobutanal => 4-Acetamidobutanoate. N4-Acetylaminobutanal + NAD+ + H2O <=> 4-Acetamidobutanoate + NADH + H+ (R05050, EC 1.2.1.3). Catalysed by aldehyde dehydrogenase (NAD+): RZ95_19795.
* (S)-1-Pyrroline-5-carboxylate <=> L-Proline. L-Proline + NAD+ <=> (S)-1-Pyrroline-5-carboxylate + NADH + H+ (R01248, EC 1.5.1.2). Catalysed by pyrroline-5-carboxylate reductase: RZ95_13840.
* 4-Guanidinobutanamide => 4-Guanidinobutanoate. 4-Guanidinobutanamide + H2O <=> 4-Guanidinobutanoate + Ammonia (R03180, EC 3.5.1.4). Catalysed by amidase: RZ95_08280.
* 4-Aminobutyraldehyde => 4-Aminobutanoate. 4-Aminobutyraldehyde + NADP+ + H2O <=> 4-Aminobutanoate + NADPH + H+ (R01986, EC 1.2.1.3). Catalysed by aldehyde dehydrogenase (NAD+): RZ95_19795.
* 4-Aminobutyraldehyde => 4-Aminobutanoate. 4-Aminobutyraldehyde + NAD+ + H2O <=> 4-Aminobutanoate + NADH + H+ (R02549, EC 1.2.1.3). Catalysed by aldehyde dehydrogenase (NAD+): RZ95_19795.
* L-Glutamate 5-semialdehyde => L-Glutamate. L-Glutamate 5-semialdehyde + NAD+ + H2O <=> L-Glutamate + NADH + H+ (R00245, EC 1.2.1.88). Catalysed by RHH-type transcriptional regulator, proline utilization regulon repressor / proline dehydrogenase / delta 1-pyrroline-5-carboxylate dehydrogenase: putA.
* (S)-1-Pyrroline-5-carboxylate => L-Glutamate. (S)-1-Pyrroline-5-carboxylate + NAD+ + 2 H2O <=> L-Glutamate + NADH + H+ (R00707, EC 1.2.1.88). Catalysed by RHH-type transcriptional regulator, proline utilization regulon repressor / proline dehydrogenase / delta 1-pyrroline-5-carboxylate dehydrogenase: putA.
* L-1-Pyrroline-3-hydroxy-5-carboxylate => Hydroxyproline. Hydroxyproline + NAD+ <=> L-1-Pyrroline-3-hydroxy-5-carboxylate + NADH + H+ (R03291, EC 1.5.1.2). Catalysed by pyrroline-5-carboxylate reductase: RZ95_13840.
* L-1-Pyrroline-3-hydroxy-5-carboxylate => Hydroxyproline. Hydroxyproline + NADP+ <=> L-1-Pyrroline-3-hydroxy-5-carboxylate + NADPH + H+ (R03293, EC 1.5.1.2). Catalysed by pyrroline-5-carboxylate reductase: RZ95_13840.
* L-4-Hydroxyglutamate semialdehyde => L-erythro-4-Hydroxyglutamate. L-erythro-4-Hydroxyglutamate + NADH + H+ <=> L-4-Hydroxyglutamate semialdehyde + NAD+ + H2O (R05051, EC 1.2.1.88). Catalysed by RHH-type transcriptional regulator, proline utilization regulon repressor / proline dehydrogenase / delta 1-pyrroline-5-carboxylate dehydrogenase: putA.
* L-erythro-4-Hydroxyglutamate => (4R)-4-Hydroxy-2-oxoglutarate. L-erythro-4-Hydroxyglutamate + 2-Oxoglutarate <=> (4R)-4-Hydroxy-2-oxoglutarate + L-Glutamate (R05052, EC 2.6.1.1). Catalysed by aspartate aminotransferase: RZ95_10650.
* L-1-Pyrroline-3-hydroxy-5-carboxylate => L-erythro-4-Hydroxyglutamate. L-1-Pyrroline-3-hydroxy-5-carboxylate + NAD+ + 2 H2O <=> L-erythro-4-Hydroxyglutamate + NADH + H+ (R04444, EC 1.2.1.88). Catalysed by RHH-type transcriptional regulator, proline utilization regulon repressor / proline dehydrogenase / delta 1-pyrroline-5-carboxylate dehydrogenase: putA.
* L-1-Pyrroline-3-hydroxy-5-carboxylate => L-erythro-4-Hydroxyglutamate. L-1-Pyrroline-3-hydroxy-5-carboxylate + NADP+ + 2 H2O <=> L-erythro-4-Hydroxyglutamate + NADPH + H+ (R04445, EC 1.2.1.88). Catalysed by RHH-type transcriptional regulator, proline utilization regulon repressor / proline dehydrogenase / delta 1-pyrroline-5-carboxylate dehydrogenase: putA.

The pathway described above: Arginine and proline metabolism - Acinetobacter johnsonii
KEGG pathway ajo00330
Class: Metabolism > Amino acid metabolism

Modules complete in this genome:
* Proline biosynthesis, glutamate => proline (M00015)
* Arginine succinyltransferase pathway, arginine => glutamate (M00879)
* Proline degradation, proline => glutamate (M00970)
